Pathway: Butanoate metabolism - Geobacillus thermoleovorans KCTC 3570
KEGG pathway gtk00650
Organism: Geobacillus thermoleovorans KCTC 3570 (Prokaryotes > Bacteria > Bacilli > Geobacillus)
Derived from the reference map by orthology, which does not show that the pathway is active here.
Class: Metabolism > Carbohydrate metabolism

[Ketone body biosynthesis, acetyl-CoA => acetoacetate/3-hydroxybutyrate/acetone (module M00088, partly present)]
1) Acetyl-CoA <=> Acetoacetyl-CoA. 2 Acetyl-CoA <=> CoA + Acetoacetyl-CoA (R00238, EC 2.3.1.9). Catalysed by acetyl-CoA C-acetyltransferase: GT3570_07990, GT3570_16680.
2) Acetoacetyl-CoA + Acetyl-CoA => (S)-3-Hydroxy-3-methylglutaryl-CoA. Reaction R01978. No gene is listed for this step.
3) (S)-3-Hydroxy-3-methylglutaryl-CoA => Acetoacetate + Acetyl-CoA. (S)-3-Hydroxy-3-methylglutaryl-CoA <=> Acetyl-CoA + Acetoacetate (R01360, EC 4.1.3.4). Catalysed by hydroxymethylglutaryl-CoA lyase: GT3570_03570, GT3570_07715.
4) Acetoacetate <=> (R)-3-Hydroxybutanoate. (R)-3-Hydroxybutanoate + NAD+ <=> Acetoacetate + NADH + H+ (R01361, EC 1.1.1.30). Catalysed by 3-hydroxybutyrate dehydrogenase: GT3570_09335.
5) From the product of step 3: Acetoacetate => Acetone. Reaction R01366. No gene is listed for this step.

[Further reactions]
Acetoacetate => Acetoacetyl-CoA. ATP + Acetoacetate + CoA <=> AMP + Diphosphate + Acetoacetyl-CoA (R01357, EC 6.2.1.16). Catalysed by acetoacetyl-CoA synthetase: GT3570_07155.
Succinate <=> Fumarate. Quinone + Succinate <=> Hydroquinone + Fumarate (R02164, EC 1.3.5.1). Catalysed by succinate dehydrogenase flavoprotein subunit: sdhA (GT3570_13095); succinate dehydrogenase iron-sulfur subunit: sdhB (GT3570_13090); succinate dehydrogenase cytochrome b subunit: GT3570_13100.
Pyruvate => (S)-2-Acetolactate. (S)-2-Acetolactate + CO2 <=> 2 Pyruvate (R00226, EC 2.2.1.6). Catalysed by acetolactate synthase I/II/III large subunit: GT3570_01860, GT3570_09640, GT3570_13040; acetolactate synthase I/III small subunit: GT3570_13035.
Pyruvate => Acetyl-CoA. 2 Reduced ferredoxin + Acetyl-CoA + CO2 + 2 H+ <=> 2 Oxidized ferredoxin + Pyruvate + CoA (R01196, EC 1.2.7.11). Catalysed by 2-oxoglutarate/2-oxoacid ferredoxin oxidoreductase subunit alpha: GT3570_06155; 2-oxoglutarate/2-oxoacid ferredoxin oxidoreductase subunit beta: GT3570_06160.
Butanoyl-CoA <=> Butanoylphosphate. Butanoyl-CoA + Orthophosphate <=> CoA + Butanoylphosphate (R01174, EC 2.3.1.19). Catalysed by phosphate butyryltransferase: GT3570_11305.
Butanoyl-CoA => Crotonoyl-CoA. Butanoyl-CoA + FAD <=> FADH2 + Crotonoyl-CoA (R01175, EC 1.3.8.1). Catalysed by butyryl-CoA dehydrogenase: GT3570_16665.
Butanoic acid <=> Butanoylphosphate. ATP + Butanoic acid <=> ADP + Butanoylphosphate (R01688, EC 2.7.2.7). Catalysed by butyrate kinase: GT3570_11295.
Crotonoyl-CoA <=> (S)-3-Hydroxybutanoyl-CoA. (S)-3-Hydroxybutanoyl-CoA <=> Crotonoyl-CoA + H2O (R03026, EC 4.2.1.150, 4.2.1.17). Catalysed by enoyl-CoA hydratase: GT3570_09515; short-chain-enoyl-CoA hydratase: GT3570_07720.
(S)-3-Hydroxybutanoyl-CoA <=> Acetoacetyl-CoA. (S)-3-Hydroxybutanoyl-CoA + NAD+ <=> Acetoacetyl-CoA + NADH + H+ (R01975, EC 1.1.1.35). Catalysed by 3-hydroxyacyl-CoA dehydrogenase: GT3570_14685.
(S)-3-Hydroxybutanoyl-CoA <=> Acetoacetyl-CoA. (S)-3-Hydroxybutanoyl-CoA + NADP+ <=> Acetoacetyl-CoA + NADPH + H+ (R01976, EC 1.1.1.157). Catalysed by 3-hydroxybutyryl-CoA dehydrogenase: GT3570_06250, GT3570_09500, GT3570_16675.
(R)-3-Hydroxybutanoyl-CoA <=> Crotonoyl-CoA. (R)-3-Hydroxybutanoyl-CoA <=> Crotonoyl-CoA + H2O (R03027, EC 4.2.1.55). Catalysed by 3-hydroxybutyryl-CoA dehydratase: GT3570_10060, GT3570_13400.

[Compounds on the reference map, across all species]
Pyruvate; Acetyl-CoA; L-Glutamate; 2-Oxoglutarate; Succinate; Succinyl-CoA; Fumarate; Methanol; Butanoyl-CoA; Acetoacetate; Acetone; Succinate semialdehyde; Butanoic acid; Acetoacetyl-CoA; 4-Aminobutanoate; (S)-3-Hydroxy-3-methylglutaryl-CoA; (R)-Malate; Diacetyl; (R)-Acetoin; Crotonoyl-CoA; 4-Hydroxybutanoic acid; (R)-3-Hydroxybutanoate; (S)-3-Hydroxybutanoyl-CoA; Maleic acid; Butanal; (S)-Acetoin; Propan-2-ol; Vinylacetyl-CoA; Glutaconyl-1-CoA; Butanoylphosphate; 2-Hydroxyglutarate; (R,R)-Butane-2,3-diol; (S,S)-Butane-2,3-diol; 2-Hydroxyglutaryl-CoA; (R)-3-Hydroxybutanoyl-CoA; (R)-3-((R)-3-Hydroxybutanoyloxy)butanoate; (S)-2-Acetolactate; 1-Butanol; Poly-beta-hydroxybutyrate; 3-Butynoate; 3-Butyn-1-al; 3-Butyn-1-ol; 4-Hydroxybutyryl-CoA; Methyl acetate; meso-2,3-Butanediol; Propane; Butane

[Related pathways]
Glycolysis / Gluconeogenesis; Citrate cycle (TCA cycle); Alanine, aspartate and glutamate metabolism; Arginine and proline metabolism; Pyruvate metabolism; Vitamin B6 metabolism
